Organism: Candidatus Electrothrix aarhusensis. Proteins placed by automatic annotation (unreviewed entries).

Sub-pathway: L-seryl-tRNA(Sec) from L-serine and tRNA(Sec)
Step 1 of 1: serine--tRNA ligase (EC 6.1.1.11). Genes: serS (H206_01425, A0A444IZL2)
  tRNA(Ser) + L-serine + ATP = L-seryl-tRNA(Ser) + AMP + diphosphate + H(+) [RHEA:12292]
  tRNA(Sec) + L-serine + ATP = L-seryl-tRNA(Sec) + AMP + diphosphate + H(+) [RHEA:42580]

Sub-pathway: selenocysteinyl-tRNA(Sec) from L-seryl-tRNA(Sec) (bacterial route)
Step 1 of 1: L-seryl-tRNA(Sec) selenium transferase (EC 2.9.1.1). Genes: selA (H206_03560, A0A444IU72)
  L-seryl-tRNA(Sec) + selenophosphate + H(+) = L-selenocysteinyl-tRNA(Sec) + phosphate [RHEA:22728]

Pathway: selenocysteinyl-tRNA(Sec) biosynthesis (aminoacyl-trna biosynthesis) in Candidatus Electrothrix aarhusensis.
